L-tryptophan degradation via kynurenine pathway in Haemonchus placei

Class: Amino-acid degradation. Proteins placed by automatic annotation (unreviewed entries).

Sub-pathway: L-kynurenine from L-tryptophan
Step 1 of 2: tryptophan 2,3-dioxygenase (EC 1.13.11.11). Genes: HPLM_LOCUS10154 (A0A158QNC8)
  L-tryptophan + O2 = N-formyl-L-kynurenine [RHEA:24536]
